A KEGG organism pathway
Organism: Paenibacillus taichungensis (Prokaryotes > Bacteria > Bacilli > Paenibacillus)
Derived from the reference map by orthology, which does not show that the pathway is active here.
Only part of this genome's gene assignments is listed here.

## Reaction sequence 1
(1) 2-Oxoglutarate + Enzyme N6-(lipoyl)lysine => [Dihydrolipoyllysine-residue succinyltransferase] S-succinyldihydrolipoyllysine. 2-Oxoglutarate + Thiamin diphosphate <=> 3-Carboxy-1-hydroxypropyl-ThPP + CO2 (R00621, EC 1.2.4.2). Catalysed by 2-oxoglutarate dehydrogenase E1 component: ACJYJG_08960. Then: 3-Carboxy-1-hydroxypropyl-ThPP + Enzyme N6-(lipoyl)lysine <=> [Dihydrolipoyllysine-residue succinyltransferase] S-succinyldihydrolipoyllysine + Thiamin diphosphate (R03316, EC 1.2.4.2). Catalysed by 2-oxoglutarate dehydrogenase E1 component: ACJYJG_08960. Alternatively: 2-Oxoglutarate + Enzyme N6-(lipoyl)lysine <=> [Dihydrolipoyllysine-residue succinyltransferase] S-succinyldihydrolipoyllysine + CO2 (R01700, EC 1.2.4.2). Catalysed by 2-oxoglutarate dehydrogenase E1 component: ACJYJG_08960.
(2) [Dihydrolipoyllysine-residue succinyltransferase] S-succinyldihydrolipoyllysine <=> Succinyl-CoA + Enzyme N6-(dihydrolipoyl)lysine. Succinyl-CoA + Enzyme N6-(dihydrolipoyl)lysine <=> CoA + [Dihydrolipoyllysine-residue succinyltransferase] S-succinyldihydrolipoyllysine (R02570, EC 2.3.1.61). Catalysed by 2-oxoglutarate dehydrogenase E2 component (dihydrolipoamide succinyltransferase): odhB (ACJYJG_08965).
(3) Enzyme N6-(dihydrolipoyl)lysine <=> Enzyme N6-(lipoyl)lysine. Enzyme N6-(dihydrolipoyl)lysine + NAD+ <=> Enzyme N6-(lipoyl)lysine + NADH + H+ (R07618, EC 1.8.1.4). Catalysed by dihydrolipoyl dehydrogenase: lpdA (ACJYJG_04460), lpdA (ACJYJG_19180), lpdA (ACJYJG_20835).
(4) Succinyl-CoA <=> Succinate. ATP + Succinate + CoA <=> ADP + Orthophosphate + Succinyl-CoA (R00405, EC 6.2.1.5). Catalysed by succinyl-CoA synthetase alpha subunit: sucD (ACJYJG_11555); succinyl-CoA synthetase beta subunit: sucC (ACJYJG_11550).
(5) Succinate <=> Fumarate. Quinone + Succinate <=> Hydroquinone + Fumarate (R02164, EC 1.3.5.1). Catalysed by succinate dehydrogenase flavoprotein subunit: sdhA (ACJYJG_25860); succinate dehydrogenase iron-sulfur subunit: sdhB (ACJYJG_25855).
(6) Fumarate <=> (S)-Malate. (S)-Malate <=> Fumarate + H2O (R01082, EC 4.2.1.2). Catalysed by fumarate hydratase, class II: fumC (ACJYJG_15980).
(7) (S)-Malate <=> Oxaloacetate. (S)-Malate + NAD+ <=> Oxaloacetate + NADH + H+ (R00342, EC 1.1.1.37). Catalysed by malate dehydrogenase: mdh (ACJYJG_09885).

## Reaction sequence 2 (genes listed for only part of it)
(1) Oxaloacetate + Acetyl-CoA <=> Citrate. Citrate + CoA <=> Acetyl-CoA + H2O + Oxaloacetate (R00351, EC 2.3.3.5). Catalysed by 2-methylcitrate synthase: citZ (ACJYJG_09875).
(2) Citrate <=> Isocitrate. Reaction R01325 then R01900 or R01324.
(3) Isocitrate => 2-Oxoglutarate. Isocitrate + NADP+ <=> Oxalosuccinate + NADPH + H+ (R01899, EC 1.1.1.42). Catalysed by isocitrate dehydrogenase: icd (ACJYJG_09880). Then: Oxalosuccinate <=> 2-Oxoglutarate + CO2 (R00268, EC 1.1.1.42). Catalysed by isocitrate dehydrogenase: icd. Alternatively: Isocitrate + NADP+ <=> 2-Oxoglutarate + CO2 + NADPH + H+ (R00267, EC 1.1.1.42). Catalysed by isocitrate dehydrogenase: icd.

## Further reactions
- Pyruvate + Thiamin diphosphate => 2-(alpha-Hydroxyethyl)thiamine diphosphate. Pyruvate + Thiamin diphosphate <=> 2-(alpha-Hydroxyethyl)thiamine diphosphate + CO2 (R00014, EC 1.2.4.1). Catalysed by pyruvate dehydrogenase E1 component subunit alpha: pdhA (ACJYJG_19195).
- 2-(alpha-Hydroxyethyl)thiamine diphosphate + Enzyme N6-(lipoyl)lysine <=> [Dihydrolipoyllysine-residue acetyltransferase] S-acetyldihydrolipoyllysine + Thiamin diphosphate (R03270, EC 1.2.4.1). Catalysed by pyruvate dehydrogenase E1 component subunit alpha: pdhA.

The pathway described above: Citrate cycle (TCA cycle) - Paenibacillus taichungensis
KEGG pathway ptac00020
Class: Metabolism > Carbohydrate metabolism

The citrate cycle (TCA cycle, Krebs cycle) is an important aerobic pathway for the final steps of the oxidation of carbohydrates and fatty acids. The cycle starts with acetyl-CoA, the activated form of acetate, derived from glycolysis and pyruvate oxidation for carbohydrates and from beta oxidation of fatty acids. The two-carbon acetyl group in acetyl-CoA is transferred to the four-carbon compound of oxaloacetate to form the six-carbon compound of citrate. In a series of reactions two carbons in citrate are oxidized to CO2 and the reaction pathway supplies NADH for use in the oxidative phosphorylation and other metabolic processes. The pathway also supplies important precursor metabolites including 2-oxoglutarate. At the end of the cycle the remaining four-carbon part is transformed back to oxaloacetate. According to the genome sequence data, many organisms seem to lack genes for the full cycle, but contain genes for specific segments.

## Modules complete in this genome
- Citrate cycle, first carbon oxidation, oxaloacetate => 2-oxoglutarate (M00010)
- Citrate cycle, second carbon oxidation, 2-oxoglutarate => oxaloacetate (M00011)
